L-tryptophan degradation via kynurenine pathway in Cognatiluteimonas weifangensis

Class: Amino-acid degradation. Proteins placed by automatic annotation (unreviewed entries).

Sub-pathway: L-kynurenine from L-tryptophan
Step 1 of 2: tryptophan 2,3-dioxygenase (EC 1.13.11.11). Genes: kynA (D0Y53_07840, A0A372DM38)
  L-tryptophan + O2 = N-formyl-L-kynurenine [RHEA:24536]
